One subsystem of EMBL GEMs Planomicrobium okeanokoites Marseille P2029, a genome-scale metabolic model of Planomicrobium okeanokoites Marseille P2029: 73 reactions and 60 genes.
The model file names no subsystems; reactions are grouped by the subsystem or pathway that their identifiers have in BiGG, VMH, KEGG or MetaCyc, so a group may be only a fragment of its pathway.

reaction | equation | compartment | EC | gene rule | PMID
3-hydroxycinnamate hydroxylase | 3-hydroxycinnamic acid + H+ + NADH + O2 -> 2,3-dihydroxicinnamic acid + H2O + NAD+ | cytosol | 1.14.13.127 | WP_084242859.1 | -
2,3-dihydroxycinnamate 1,2-dioxygenase | 2,3-dihydroxicinnamic acid + O2 -> H+ + 2-hydroxy-6-ketononatrienedioate | cytosol | 1.13.11.16 | - | -
2-hydroxy-6-ketononotrienedioate hydrolase | H2O + 2-hydroxy-6-ketononatrienedioate -> Fumarate + H+ + 2-Oxopent-4-enoate | cytosol | 3.7.1.14 | WP_084242797.1 or WP_084243607.1 | -
3-(3-hydroxy-phenyl)propionate hydroxylase | 3-(3-hydroxy-phenyl)propionate + H+ + NADH + O2 -> 3-(2,3-Dihydroxyphenyl)propanoate + H2O + NAD+ | cytosol | 1.14.13.127 | WP_084242859.1 | -
2,3-dihydroxypheylpropionate 1,2-dioxygenase | 3-(2,3-Dihydroxyphenyl)propanoate + O2 -> H+ + 2-Hydroxy-6-oxonona-2,4-diene-1,9-dioate | cytosol | 1.13.11.16 | - | -
2-hydroxy-6-ketonona-2,4-dienedioic acid hydrolase | H2O + 2-Hydroxy-6-oxonona-2,4-diene-1,9-dioate -> H+ + 2-Oxopent-4-enoate + Succinate | cytosol | 3.7.1.14 | WP_084242797.1 or WP_084243607.1 | -
3-oxoacid CoA-transferase (Succinyl-CoA: 3-methylbutanoate) | Succinyl-CoA + 3-Methylbutanoic acid <-> Succinate + Isovaleryl-CoA | cytosol | - | WP_084243403.1 | -
4-methyl-2-oxopentaoate dehydrogenase (ferredoxin) | 4-Methyl-2-oxopentanoate + CoA + Ferredoxin (oxidized form 4:2) <-> CO2 + H+ + Isovaleryl-CoA + Ferredoxin (reduced form 4:2) | cytosol | - | - | -
Propanoyl-CoA: succinate CoA-transferase | Propanoyl-CoA + Succinate -> Propionate (n-C3:0) + Succinyl-CoA | cytosol | 2.8.3.1 | WP_084243882.1 or WP_084243884.1 | -
Methylmalonyl-CoA mutase | Succinyl-CoA -> (S)-Methylmalonyl-CoA | cytosol | - | WP_084246011.1 | -
Methylmalonyl-CoA decarboxylase | H+ + (S)-Methylmalonyl-CoA -> CO2 + Propanoyl-CoA | cytosol | 4.1.1.9 | - | -
Methylmalonyl-CoA epimerase | (R)-Methylmalonyl-CoA <-> (S)-Methylmalonyl-CoA | cytosol | 5.1.99.1 | WP_084246002.1 | -
Methylmalonyl-CoA mutase | Succinyl-CoA -> (R)-Methylmalonyl-CoA | cytosol | 5.4.99.2 | WP_084246011.1 or (WP_084246011.1 and WP_084246013.1) | -
5-dehydro-D-gluconate reductase | 5-Dehydro-D-gluconate + H+ + NADPH <-> D-Gluconate + NADP+ | cytosol | 1.1.1.69 | WP_084243792.1 or WP_084245596.1 | -
Gluconokinase | ATP + D-Gluconate -> 6-Phospho-D-gluconate + ADP + H+ | cytosol | 2.7.1.12 | WP_084243533.1 | -
N-Acetylneuraminate lyase | N-Acetylneuraminate -> N-Acetyl-D-mannosamine + Pyruvate | cytosol | 4.1.3.3 | - | -
N-acetyl-D-mannosamine kinase | N-Acetyl-D-mannosamine + ATP -> N-Acetyl-D-mannosamine 6-phosphate + ADP + H+ | cytosol | 2.7.1.60 | WP_084242551.1 | -
N-acetylmannosamine 6-phosphate epimerase | N-Acetyl-D-mannosamine 6-phosphate <-> N-Acetyl-D-glucosamine 6-phosphate | cytosol | 5.1.3.9 | - | -
N-acetylglucosamine-6-phosphate deacetylase | N-Acetyl-D-glucosamine 6-phosphate + H2O -> Acetate + D-Glucosamine 6-phosphate | cytosol | 3.5.1.25 | WP_084242932.1 | -
Glucosamine-6-phosphate deaminase | D-Glucosamine 6-phosphate + H2O -> D-Fructose 6-phosphate + Ammonium | cytosol | 3.5.99.6 | WP_084242931.1 | -
Mannose-6-phosphate isomerase | D-Mannose 6-phosphate <-> D-Fructose 6-phosphate | cytosol | 5.3.1.8 | WP_084243357.1 | -
2-dehydro-3-deoxy-6-phosphogalactonate aldolase | 2-Dehydro-3-deoxy-D-galactonate 6-phosphate <-> Glyceraldehyde 3-phosphate + Pyruvate | cytosol | 4.1.2.55 | - | -
Tagatose-bisphosphate aldolase | D-Tagatose 1,6-biphosphate <-> Dihydroxyacetone phosphate + Glyceraldehyde 3-phosphate | cytosol | 4.1.2.40 | - | -
Alkaline phosphatase | Dihydroxyacetone phosphate + H2O -> Dihydroxyacetone + Phosphate | cytosol | 3.1.3.2 | WP_084245046.1 | -
Alcohol dehydrogenase (methanol) | Methanol + NAD+ <-> Formaldehyde + H+ + NADH | cytosol | 1.1.1.244 | - | -
Aldehyde dehydrogenase (propanal, NADP) | H2O + NADP+ + Propanal -> 2 H+ + NADPH + Propionate (n-C3:0) | cytosol | - | WP_084246734.1 | -
L-fucose isomerase | D Arabinose <-> D-Ribulose | cytosol | 5.3.1.3 | WP_084245368.1 | -
Arginine deiminase | L-Arginine + H2O -> L-Citrulline + Ammonium | cytosol | 3.5.3.6 | WP_084243269.1 | -
3,5-cyclic-nucleotide phosphodiesterase | H2O + Cyclic diguanosine monophosphate -> H+ + 5-Phosphoguanylyl(3->5)guanosine | cytosol | - | WP_084242566.1 or WP_084242658.1 or WP_084243375.1 or WP_084243517.1 or WP_084243909.1 or WP_084244781.1 or WP_084246724.1 | -
Beta-fructofuranosidase | H2O + Sucrose 6-phosphate -> D-Fructose + D-Glucose 6-phosphate | cytosol | 3.2.1.26 | WP_084243670.1 | -
Hexokinase (D-fructose:ATP) | ATP + D-Fructose -> ADP + D-Fructose 6-phosphate + H+ | cytosol | 2.7.1.4 | WP_084243671.1 | -
Xylose isomerase | D-Glucose <-> D-Fructose | cytosol | 5.3.1.5 | WP_084242945.1 | -
Phosphoglucomutase | D-Glucose 1-phosphate <-> D-Glucose 6-phosphate | cytosol | 5.4.2.5 | WP_084243384.1 | -
Fructose-1-phosphate kinase | ATP + D-Fructose 1-phosphate -> ADP + D-Fructose 1,6-bisphosphate + H+ | cytosol | 2.7.1.56 | WP_084245837.1 | -
Galactonate dehydratase | D-Galactonate -> 2-Dehydro-3-deoxy-D-galactonate + H2O | cytosol | 4.2.1.6 | WP_084243758.1 | -
2-dehydro-3-deoxygalactonokinase | 2-Dehydro-3-deoxy-D-galactonate + ATP -> 2-Dehydro-3-deoxy-D-galactonate 6-phosphate + ADP + H+ | cytosol | 2.7.1.58 | - | -
A-galactosidase (melibiose) | H2O + Melibiose -> D-Galactose + D-Glucose | cytosol | 3.2.1.22 | WP_084243791.1 | -
Galactokinase | ATP + D-Galactose <-> ADP + Alpha-D-Galactose 1-phosphate + H+ | cytosol | 2.7.1.6 | - | -
UDPglucose--hexose-1-phosphate uridylyltransferase | Alpha-D-Galactose 1-phosphate + UDPglucose <-> D-Glucose 1-phosphate + UDPgalactose | cytosol | 2.7.7.12 | - | -
UDPglucose 4-epimerase | UDPglucose <-> UDPgalactose | cytosol | 5.1.3.2 | WP_084243362.1 or WP_084244130.1 or WP_084244364.1 or WP_084246776.1 | -
Galactitol-1-phosphate dehydrogenase | Galactitol 1-phosphate + NAD+ <-> H+ + NADH + D-Tagatose 6-phosphate | cytosol | 1.1.1.251, 1.1.1. | WP_084243197.1 or WP_084243606.1 | -
Phosphofructokinase | ATP + D-Tagatose 6-phosphate -> ADP + H+ + D-Tagatose 1,6-biphosphate | cytosol | 2.7.1.56 | WP_084246477.1 | -
Glycerol kinase | ATP + Glycerol -> ADP + Glycerol 3-phosphate + H+ | cytosol | 2.7.1.30 | WP_084243817.1 | -
Glucuronate isomerase (D-glucuronate) | D-Glucuronate <-> D-Fructuronate | cytosol | 5.3.1.12 | WP_084246716.1 | -
Mannonate oxidoreductase | D-Mannonate + NAD+ <-> D-Fructuronate + H+ + NADH | cytosol | 1.1.1.57 | - | -
Glucuronate isomerase (D-galacturonate) | D-Galacturonate <-> D-Tagaturonate | cytosol | 5.3.1.12 | WP_084246716.1 | -
Hydroxypyruvate reductase (NADH) | H+ + Hydroxypyruvate + NADH -> (R)-Glycerate + NAD+ | cytosol | 1.1.1.81 | WP_084244053.1 | -
Ketoinositol reductase | Myo-Inositol + NADP+ <-> H+ + NADPH + 2-Inosose | cytosol | - | WP_084242942.1 or WP_084245755.1 | -
Lactaldehyde dehydrogenase | H2O + L-Lactaldehyde + NAD+ -> 2 H+ + L-Lactate + NADH | cytosol | 1.2.1.22 | WP_084242772.1 or WP_084246734.1 | -
Lacaldehyde reductase (S-propane-1,2-diol forming) | H+ + L-Lactaldehyde + NADH <-> (S)-Propane-1,2-diol + NAD+ | cytosol | 1.1.1.77 | WP_084242462.1 | -
Maltodextrin glucosidase (maltoheptaose) | H2O + Maltoheptaose -> D-Glucose + Maltohexaose | cytosol | 3.2.1.20 | WP_084242646.1 or WP_084243791.1 or WP_084244692.1 | -
Maltodextrin glucosidase (maltohexaose) | H2O + Maltohexaose -> D-Glucose + Maltopentaose | cytosol | 3.2.1.20 | WP_084242646.1 or WP_084243791.1 or WP_084244692.1 | -
Maltodextrin glucosidase (maltopentaose) | H2O + Maltopentaose -> D-Glucose + Maltotetraose | cytosol | 3.2.1.74 | WP_084242646.1 or WP_084243791.1 or WP_084244692.1 | -
Maltodextrin glucosidase (maltotetraose) | H2O + Maltotetraose -> D-Glucose + Maltotriose | cytosol | - | WP_084242646.1 or WP_084243791.1 or WP_084244692.1 | -
Maltodextrin glucosidase (maltotriose) | H2O + Maltotriose -> D-Glucose + Maltose | cytosol | 3.2.1.20 | WP_084242646.1 or WP_084243791.1 or WP_084244692.1 | -
D-mannonate hydrolyase | D-Mannonate -> 2-Dehydro-3-deoxy-D-gluconate + H2O | cytosol | 4.2.1.8 | WP_084243785.1 | -
2-dehydro-3-deoxygluconokinase | 2-Dehydro-3-deoxy-D-gluconate + ATP -> 2-Dehydro-3-deoxy-D-gluconate 6-phosphate + ADP + H+ | cytosol | 2.7.1.45 | WP_084243756.1 | -
Phenylacetate-CoA ligase | ATP + CoA + Phenylacetic acid -> AMP + Phenylacetyl-CoA + Diphosphate | cytosol | 6.2.1.30 | WP_084244567.1 | -
Phosphoglycolate phosphatase | 2-Phosphoglycolate + H2O -> Glycolate + Phosphate | cytosol | 3.1.3.18 | WP_084242548.1 | -
Phosphomannomutase | D-Mannose 1-phosphate <-> D-Mannose 6-phosphate | cytosol | 5.4.2.8 | WP_084242611.1 or WP_084243357.1 | -
Mannose 6-phosphate phosphatase | H2O + D-Mannose 6-phosphate -> D-Mannose + Phosphate | cytosol | - | WP_084242492.1 | -
Hexokinase (D-mannose:ATP) | ATP + D-Mannose -> ADP + H+ + D-Mannose 6-phosphate | cytosol | 2.7.1.7 | - | -
Phosphopentomutase | Alpha-D-Ribose 1-phosphate <-> Alpha-D-Ribose 5-phosphate | cytosol | 5.4.2, 5.4.2.2, 5.4.2.7 | WP_084245435.1 | -
Phosphopentomutase 2 (deoxyribose) | 2-Deoxy-D-ribose 1-phosphate <-> 2-Deoxy-D-ribose 5-phosphate | cytosol | 5.4.2.7 | WP_084245435.1 | -
Deoxyribose-phosphate aldolase | 2-Deoxy-D-ribose 5-phosphate -> Acetaldehyde + Glyceraldehyde 3-phosphate | cytosol | 4.1.2.4 | WP_084246159.1 | -
Acetaldehyde:ferredoxin oxidoreductase | Acetaldehyde + H2O + Ferredoxin (oxidized form 4:2) -> Acetate + 3 H+ + Ferredoxin (reduced form 4:2) | cytosol | - | - | -
Aldehyde dehydrogenase (acetaldehyde, NAD) | Acetaldehyde + H2O + NAD+ -> Acetate + 2 H+ + NADH | cytosol | 1.2.1.5 | WP_084244057.1 or WP_084246734.1 | -
Aldehyde dehydrogenase (acetaldehyde, NADP) | Acetaldehyde + H2O + NADP+ -> Acetate + 2 H+ + NADPH | cytosol | 1.2.1.5 | WP_084246734.1 | -
Ribokinase | ATP + D-Ribose -> ADP + H+ + Alpha-D-Ribose 5-phosphate | cytosol | 2.7.1.15 | - | -
Sucrose hydrolyzing enzyme | H2O + Sucrose -> D-Fructose + D-Glucose | cytosol | 3.2.1.48 | WP_084242646.1 or WP_084243670.1 | -
Trehalose-6-phosphate hydrolase | H2O + Alpha,alpha'-Trehalose 6-phosphate -> D-Glucose 6-phosphate + D-Glucose | cytosol | 3.2.1.93 | WP_084242646.1 | -
Xylose isomerase | D-Xylose <-> D-Xylulose | cytosol | 5.3.1.5 | WP_084242945.1 | -
Xylulokinase | ATP + D-Xylulose -> ADP + H+ + D-Xylulose 5-phosphate | cytosol | 2.7.1.17 | WP_084242944.1 | -

Subsystem: Alternate Carbon Metabolism